One subsystem of Path2Models BMID000000140797, a genome-scale metabolic model of Brucella canis (strain ATCC 23365 / NCTC 10854): 39 reactions and 60 genes.
The model assigns no subsystems; reactions are grouped by the KEGG pathway of their KEGG reaction, so a group may be only a fragment of its pathway. Arrows are two-way because the pipeline did not curate directions.

reaction | equation | compartment | EC | gene rule | PMID
ATP:L-aspartate 4-phosphotransferase | ATP + L-aspartate(1-) <=> 4-phosphonato-L-aspartic acid(2-) + ADP | intracellular | 2.7.2.4 | BCAN_RS08645 [BCAN_A1915] or MetaCyc_GJ7I_1896_MONOMER | -
L-Aspartate-4-semialdehyde:NADP+ oxidoreductase (phosphorylating) | H(+) + 4-phosphonato-L-aspartic acid(2-) + NADPH <=> L-aspartate 4-semialdehyde + NADP(+) + phosphate | intracellular | 1.2.1.11 | BCAN_RS14210 [BCAN_B0905] or MetaCyc_GJ7I_3098_MONOMER | -
L-Homoserine:NAD+ oxidoreductase | H(+) + NADH(2-) + L-aspartate 4-semialdehyde <=> L-homoserine zwitterion + NAD(+) | intracellular | 1.1.1.3 | BCAN_RS05915 [BCAN_A1295] | -
ATP:L-homoserine O-phosphotransferase | H(+) + O-phosphonato-L-homoserine(2-) + ADP <=> ATP + L-homoserine zwitterion | intracellular | 2.7.1.39 | BCAN_RS02220 [BCAN_A0483] or MetaCyc_GJ7I_3389_MONOMER or MetaCyc_GJ7I_477_MONOMER | -
L-homoserine:NADP+ oxidoreductase | H(+) + L-aspartate 4-semialdehyde + NADPH <=> L-homoserine zwitterion + NADP(+) | intracellular | 1.1.1.3 | BCAN_RS05915 [BCAN_A1295] or MetaCyc_GJ7I_3184_MONOMER or MetaCyc_GJ7I_1283_MONOMER | -
p-Cumic alcohol:NADP+ oxidoreductase | H2O + betaine aldehyde + NADP(+) <=> 2 H(+) + betaine + NADPH | intracellular | 1.2.1.8 | betB [BCAN_A0564] | -
p-cumic alcohol:NAD+ oxidoreductase | H2O + betaine aldehyde + NAD(+) <=> 2 H(+) + NADH(2-) + betaine | intracellular | 1.2.1.3, 1.2.1.8 | betB [BCAN_A0564] or MetaCyc_GJ7I_557_MONOMER | -
Trimethylaminoacetate:L-homosysteine S-methyltransferase | homocysteine zwitterion + betaine <=> N,N-dimethylglycine zwitterion + L-methionine zwitterion | intracellular | 2.1.1.5 | metH [BCAN_A0193] | -
3-Phospho-D-glycerate:NAD+ 2-oxidoreductase | H(+) + NADH(2-) + 3-phospho-hydroxypyruvate <=> 3-phospho-D-glycerate + NAD(+) | intracellular | 1.1.1.95 | serA [BCAN_A1723] or serA [BCAN_B0455] or MetaCyc_GJ7I_2658_MONOMER or MetaCyc_GJ7I_1707_MONOMER | -
2-Phospho-D-glycerate 2,3-phosphomutase | 3-phospho-D-glycerate <=> 2-phospho-D-glycerate | intracellular | 5.4.2.1, 5.4.2.4 | BCAN_RS14995 [BCAN_B1073] or MetaCyc_GJ7I_3266_MONOMER | -
ATP:(R)-glycerate 2-phosphotransferase | H(+) + 2-phospho-D-glycerate + ADP <=> D-glycerate + ATP | intracellular | 2.7.1.165, 2.7.1.31 | MetaCyc_GJ7I_360_MONOMER | -
D-Glycerate:NAD+ 2-oxidoreductase | H(+) + NADH(2-) + 3-hydroxypyruvate <=> D-glycerate + NAD(+) | intracellular | 1.1.1.26, 1.1.1.29, 1.1.1.79, 1.1.1.81 | BCAN_RS00035 [BCAN_A0005] or BCAN_RS01675 [BCAN_A0363] or BCAN_RS10060 [BCAN_A2219] or MetaCyc_GJ7I_360_MONOMER | -
D-Glycerate:NADP+ 2-oxidoreductase | H(+) + 3-hydroxypyruvate + NADPH <=> D-glycerate + NADP(+) | intracellular | 1.1.1.79, 1.1.1.81, 1.1.1.92 | BCAN_RS00035 [BCAN_A0005] or BCAN_RS01675 [BCAN_A0363] or BCAN_RS10060 [BCAN_A2219] or MetaCyc_GJ7I_360_MONOMER | -
R08558 | H(+) + betaine aldehyde + NADPH <=> NADP(+) + choline | intracellular | 1.1.1.-, 1.1.1.1 | betA [BCAN_A0565] | -
choline:acceptor 1-oxidoreductase | choline + an oxidized electron acceptor <=> AH2 + betaine aldehyde | intracellular | 1.1.99.1 | betA [BCAN_A0565] or MetaCyc_GJ7I_3172_MONOMER or MetaCyc_GJ7I_558_MONOMER | -
R08557 | H(+) + NADH(2-) + betaine aldehyde <=> NAD(+) + choline | intracellular | 1.1.1.-, 1.1.1.1, 1.1.99.1 | betA [BCAN_A0565] or MetaCyc_GJ7I_3172_MONOMER or MetaCyc_GJ7I_558_MONOMER | -
dihydrolipoylprotein:NAD+ oxidoreductase | H(+) + NADH(2-) + lipoylprotein <=> dihydrolipoylprotein + NAD(+) | intracellular | 1.8.1.4 | lpdA [BCAN_A1145] or lpdA [BCAN_A1962] or lpdA [BCAN_B0525] | -
S-aminomethyldihydrolipoylprotein:(6S)-tetrahydrofolate aminomethyltransferase (ammonia-forming) | NH4(+) + dihydrolipoylprotein + (6R)-5,10-methylenetetrahydrofolate <=> (6S)-5,6,7,8-tetrahydrofolate + S(8)-aminomethyldihydrolipoylprotein | intracellular | 2.1.2.10 | gcvT [BCAN_B0732] or glyA [BCAN_A0778] | -
glycine:lipoylprotein oxidoreductase (decarboxylating and acceptor-aminomethylating) | CO(2) + S(8)-aminomethyldihydrolipoylprotein <=> glycine + lipoylprotein | intracellular | 1.4.4.2 | gcvP [BCAN_B0730] | -
L-Allothreonine acetaldehyde-lyase | glycine + acetaldehyde <=> L-allothreonine zwitterion | intracellular | 4.1.2.48, 4.1.2.49, 4.1.2.5 | BCAN_RS10360 [BCAN_B0055] or MetaCyc_GJ7I_2261_MONOMER | -
sarcosine:oxygen oxidoreductase (demethylating) | H2O + sarcosine + dioxygen <=> hydrogen peroxide + glycine + formaldehyde | intracellular | 1.5.3.1 | BCAN_RS01075 [BCAN_A0232] or BCAN_RS01080 [BCAN_A0233] or BCAN_RS01085 [BCAN_A0234] or BCAN_RS01090 [BCAN_A0235] or MetaCyc_GJ7I_230_MONOMER or MetaCyc_GJ7I_231_MONOMER or MetaCyc_GJ7I_232_MONOMER or MetaCyc_GJ7I_233_MONOMER | -
sarcosine:electron-transfer flavoprotein oxidoreductase (demethylating) | H2O + Electron-transferring flavoprotein + sarcosine <=> a reduced electron-transfer flavoprotein + glycine + formaldehyde | intracellular | 1.5.8.3 | BCAN_RS01075 [BCAN_A0232] or BCAN_RS01080 [BCAN_A0233] or BCAN_RS01085 [BCAN_A0234] or BCAN_RS01090 [BCAN_A0235] | -
5,10-Methylenetetrahydrofolate:glycine hydroxymethyltransferase | (6R)-5,10-methylenetetrahydrofolate + H2O + glycine <=> L-serine + (6S)-5,6,7,8-tetrahydrofolate | intracellular | 2.1.2.1 | glyA [BCAN_A0778] or gcvT [BCAN_B0732] or MetaCyc_GJ7I_770_MONOMER | -
O-phospho-L-serine phosphohydrolase | H2O + O-phospho-L-serine <=> L-serine + phosphate | intracellular | 3.1.3.2, 3.1.3.26, 3.1.3.3, 3.1.3.8 | serB [BCAN_A1423] or MetaCyc_GJ7I_1405_MONOMER | -
L-serine ammonia-lyase | NH4(+) + pyruvate <=> L-serine | intracellular | 4.2.1.13, 4.3.1.15, 4.3.1.17, 4.3.1.19 | BCAN_RS05470 [BCAN_A1195] or ilvA [BCAN_A1066] or MetaCyc_GJ7I_1183_MONOMER | -
CDP-diacylglycerol:L-serine 3-phosphatidyltransferase | H(+) + CMP + 3-sn-phosphatidyl-L-serine <=> a CDP-diacylglycerol + L-serine | intracellular | 2.7.8.8 | pssA [BCAN_A0448] or MetaCyc_GJ7I_444_MONOMER | -
L-serine hydro-lyase [adding 1-C-(indol-3-yl)glycerol 3-phosphate; L-tryptophan and glyceraldehyde-3-phosphate-forming] | H2O + D-glyceraldehyde 3-phosphate + L-tryptophan zwitterion <=> L-serine + (1S,2R)-1-C-(indol-3-yl)glycerol 3-phosphate(2-) | intracellular | 4.2.1.20 | trpA [BCAN_A2152] or trpB [BCAN_A2154] or MetaCyc_GJ7I_2134_MONOMER | -
L-Serine:glyoxylate aminotransferase | L-serine + glyoxylate <=> glycine + 3-hydroxypyruvate | intracellular | 2.6.1.45 | glyA [BCAN_A0778] | -
L-threonine acetaldehyde-lyase (glycine-forming) | glycine + acetaldehyde <=> L-threonine zwitterion | intracellular | 4.1.2.48, 4.1.2.5 | BCAN_RS10360 [BCAN_B0055] or MetaCyc_GJ7I_2261_MONOMER | -
L-threonine ammonia-lyase (2-oxobutanoate-forming) | NH4(+) + 2-oxobutanoate <=> L-threonine zwitterion | intracellular | 4.3.1.19 | ilvA [BCAN_A1066] or MetaCyc_GJ7I_1054_MONOMER | -
O-phospho-L-homoserine phosphate-lyase (adding water;L-threonine-forming) | O-phosphonato-L-homoserine(2-) + H2O <=> L-threonine zwitterion + phosphate | intracellular | 4.2.3.1, 4.2.99.2 | thrC [BCAN_A0491] or MetaCyc_GJ7I_485_MONOMER | -
L-threonine:NAD+ oxidoreductase | 2 H(+) + NADH(2-) + L-2-amino-3-oxobutanoate <=> L-threonine zwitterion + NAD(+) | intracellular | 1.1.1.103 | MetaCyc_GJ7I_206_MONOMER | -
succinyl-CoA:glycine C-succinyltransferase (decarboxylating) | H(+) + glycine + succinyl-CoA(5-) <=> CoA + CO(2) + 5-aminolevulinate | intracellular | 2.3.1.37 | hemA [BCAN_A0328] | -
glycine:oxygen oxidoreductase (deaminating) | H2O + glycine + dioxygen <=> NH4(+) + hydrogen peroxide + glyoxylate | intracellular | 1.4.3.19, 1.4.3.3 | MetaCyc_GJ7I_218_MONOMER | -
L-cystathionine cysteine-lyase (deaminating; 2-oxobutanoate-forming) | H2O + L-cystathionine dizwitterion <=> NH4(+) + 2-oxobutanoate + L-cysteine zwitterion | intracellular | 4.4.1.1 | MetaCyc_GJ7I_1993_MONOMER | -
aminoacetone:oxygen oxidoreductase(deaminating) | NH4(+) + hydrogen peroxide + methylglyoxal <=> ammonioacetone + H2O + dioxygen | intracellular | 1.4.3.21, 1.4.3.4 | - | -
L-serine hydro-lyase (adding homocysteine; L-cystathionine-forming) | H2O + L-cystathionine dizwitterion <=> homocysteine zwitterion + L-serine | intracellular | 4.2.1.22 | MetaCyc_GJ7I_1056_MONOMER or MetaCyc_GJ7I_1993_MONOMER | -
3-Phosphoserine:2-oxoglutarate aminotransferase | 2-oxoglutarate + O-phospho-L-serine <=> 3-phospho-hydroxypyruvate + L-glutamate | intracellular | 2.6.1.52 | BCAN_RS07830 [BCAN_A1725] or MetaCyc_GJ7I_1709_MONOMER | -
Creatine amidinohydrolase | H2O + creatine zwitterion <=> urea + sarcosine | intracellular | 3.5.3.3 | - | -

Subsystem: Glycine, serine and threonine metabolism